# Lipoic acid metabolism - Rhizobium oryzihabitans
KEGG pathway roy00785
Organism: Rhizobium oryzihabitans (Prokaryotes > Bacteria > Alphaproteobacteria > Rhizobium)
Projected from a reference pathway through KEGG orthologs, so not all of it need apply to this organism.
Class: Metabolism > Metabolism of cofactors and vitamins

## Pyruvate oxidation, pyruvate => acetyl-CoA (module M00307, complete in this genome)
Step 1: Pyruvate + Thiamin diphosphate => 2-(alpha-Hydroxyethyl)thiamine diphosphate. Pyruvate + Thiamin diphosphate <=> 2-(alpha-Hydroxyethyl)thiamine diphosphate + CO2 (R00014, EC 1.2.4.1). Catalysed by pyruvate dehydrogenase E1 component subunit alpha: pdhA (G3A56_03940); pyruvate dehydrogenase E1 component subunit beta: G3A56_03935.
Step 2: 2-(alpha-Hydroxyethyl)thiamine diphosphate + Enzyme N6-(lipoyl)lysine <=> [Dihydrolipoyllysine-residue acetyltransferase] S-acetyldihydrolipoyllysine + Thiamin diphosphate (R03270, EC 1.2.4.1). Catalysed by pyruvate dehydrogenase E1 component subunit alpha: pdhA; pyruvate dehydrogenase E1 component subunit beta: G3A56_03935.
Step 3: [Dihydrolipoyllysine-residue acetyltransferase] S-acetyldihydrolipoyllysine => Acetyl-CoA + Enzyme N6-(dihydrolipoyl)lysine. Acetyl-CoA + Enzyme N6-(dihydrolipoyl)lysine <=> CoA + [Dihydrolipoyllysine-residue acetyltransferase] S-acetyldihydrolipoyllysine (R02569, EC 2.3.1.12). Catalysed by pyruvate dehydrogenase E2 component (dihydrolipoyllysine-residue acetyltransferase): G3A56_03930.
  Alternative to steps 1-3: Pyruvate => Acetyl-CoA. Pyruvate + CoA + NAD+ <=> Acetyl-CoA + CO2 + NADH + H+ (R00209, EC 1.2.1.104). Catalysed by pyruvate dehydrogenase E1 component subunit alpha: pdhA; pyruvate dehydrogenase E1 component subunit beta: G3A56_03935; dihydrolipoyl dehydrogenase: lpdA (G3A56_03920), G3A56_12615; pyruvate dehydrogenase E2 component (dihydrolipoyllysine-residue acetyltransferase): G3A56_03930.
Step 4: Enzyme N6-(dihydrolipoyl)lysine <=> Enzyme N6-(lipoyl)lysine. Enzyme N6-(dihydrolipoyl)lysine + NAD+ <=> Enzyme N6-(lipoyl)lysine + NADH + H+ (R07618, EC 1.8.1.4). Catalysed by dihydrolipoyl dehydrogenase: lpdA, G3A56_12615.

## Lipoic acid biosynthesis, plants and bacteria, octanoyl-ACP => dihydrolipoyl-E2/H (module M00881, complete in this genome)
Step 1: Octanoyl-[acp] => [Lipoyl-carrier protein E2]-N6-octanoyl-L-lysine. Octanoyl-[acp] + Lipoyl-carrier protein E2 <=> [Lipoyl-carrier protein E2]-N6-octanoyl-L-lysine + Acyl-carrier protein (R12427, EC 2.3.1.181). Catalysed by lipoyl(octanoyl) transferase: lipB (G3A56_03320).
Step 2: [Lipoyl-carrier protein E2]-N6-octanoyl-L-lysine => Enzyme N6-(dihydrolipoyl)lysine. [Lipoyl-carrier protein E2]-N6-octanoyl-L-lysine + [Fe-S] cluster scaffold protein carrying a [4Fe-4S]2+ cluster + 2 S-Adenosyl-L-methionine + 2 Reduced [2Fe-2S] ferredoxin + 8 H+ <=> Enzyme N6-(dihydrolipoyl)lysine + [Fe-S] cluster scaffold protein + 2 Hydrogen sulfide + 4 Fe2+ + 2 L-Methionine + 2 5'-Deoxyadenosine + 2 Oxidized [2Fe-2S] ferredoxin (R12423, EC 2.8.1.8). Catalysed by lipoyl synthase: lipA (G3A56_03910).
Step 3: From the substrate of step 1: Octanoyl-[acp] => [Glycine cleavage system H]-N6-octanoyl-L-lysine. Octanoyl-[acp] + Glycine cleavage system H <=> [Glycine cleavage system H]-N6-octanoyl-L-lysine + Acyl-carrier protein (R12428, EC 2.3.1.181). Catalysed by lipoyl(octanoyl) transferase: lipB.
Step 4: [Glycine cleavage system H]-N6-octanoyl-L-lysine => Dihydrolipoylprotein. [Glycine cleavage system H]-N6-octanoyl-L-lysine + [Fe-S] cluster scaffold protein carrying a [4Fe-4S]2+ cluster + 2 S-Adenosyl-L-methionine + 2 Reduced [2Fe-2S] ferredoxin + 8 H+ <=> Dihydrolipoylprotein + [Fe-S] cluster scaffold protein + 2 Hydrogen sulfide + 4 Fe2+ + 2 L-Methionine + 2 5'-Deoxyadenosine + 2 Oxidized [2Fe-2S] ferredoxin (R12424, EC 2.8.1.8). Catalysed by lipoyl synthase: lipA.

## Glycine cleavage system (module M00621, complete in this genome)
Step 1: Glycine + Lipoylprotein <=> [Protein]-S8-aminomethyldihydrolipoyllysine + CO2 (R03425, EC 1.4.4.2). Catalysed by glycine cleavage system P protein (glycine dehydrogenase): gcvP (G3A56_03785).
Step 2: [Protein]-S8-aminomethyldihydrolipoyllysine + Tetrahydrofolate <=> Dihydrolipoylprotein + 5,10-Methylenetetrahydrofolate + Ammonia (R04125, EC 2.1.2.10). Catalysed by glycine cleavage system T protein (aminomethyltransferase): gcvT (G3A56_03775).
Step 3: Dihydrolipoylprotein <=> Lipoylprotein. Dihydrolipoylprotein + NAD+ <=> Lipoylprotein + NADH + H+ (R03815, EC 1.8.1.4). Catalysed by dihydrolipoyl dehydrogenase: lpdA, G3A56_12615.
Step 4: From the substrate of step 2: Glycine + Tetrahydrofolate => Ammonia + 5,10-Methylenetetrahydrofolate. Glycine + Tetrahydrofolate + NAD+ <=> 5,10-Methylenetetrahydrofolate + Ammonia + CO2 + NADH + H+ (R01221, EC 1.4.1.27). Catalysed by glycine cleavage system P protein (glycine dehydrogenase): gcvP; dihydrolipoyl dehydrogenase: lpdA, G3A56_12615; glycine cleavage system T protein (aminomethyltransferase): gcvT; glycine cleavage system H protein: gcvH (G3A56_03780).

## Further reactions
  Links Enzyme N6-(dihydrolipoyl)lysine + 2-Methylpropanoyl-CoA and [Dihydrolipoyllysine-residue (2-methylpropanoyl)transferase] S-(2-methylpropanoyl)dihydrolipoyllysine. 2-Methylpropanoyl-CoA + Enzyme N6-(dihydrolipoyl)lysine <=> CoA + [Dihydrolipoyllysine-residue (2-methylpropanoyl)transferase] S-(2-methylpropanoyl)dihydrolipoyllysine (R02662, EC 2.3.1.168). Catalysed by 2-oxoisovalerate dehydrogenase E2 component (dihydrolipoyl transacylase): G3A56_19160.
  Links Enzyme N6-(dihydrolipoyl)lysine + (S)-2-Methylbutanoyl-CoA and [Dihydrolipoyllysine-residue (2-methylpropanoyl)transferase] S-(2-methylbutanoyl)dihydrolipoyllysine. (S)-2-Methylbutanoyl-CoA + Enzyme N6-(dihydrolipoyl)lysine <=> CoA + [Dihydrolipoyllysine-residue (2-methylpropanoyl)transferase] S-(2-methylbutanoyl)dihydrolipoyllysine (R03174, EC 2.3.1.168). Catalysed by 2-oxoisovalerate dehydrogenase E2 component (dihydrolipoyl transacylase): G3A56_19160.
  Links Enzyme N6-(dihydrolipoyl)lysine + 3-Methylbutanoyl-CoA and [Dihydrolipoyllysine-residue (2-methylpropanoyl)transferase] S-(3-methylbutanoyl)dihydrolipoyllysine. 3-Methylbutanoyl-CoA + Enzyme N6-(dihydrolipoyl)lysine <=> CoA + [Dihydrolipoyllysine-residue (2-methylpropanoyl)transferase] S-(3-methylbutanoyl)dihydrolipoyllysine (R04097, EC 2.3.1.168). Catalysed by 2-oxoisovalerate dehydrogenase E2 component (dihydrolipoyl transacylase): G3A56_19160.
  2-Oxoglutarate + Thiamin diphosphate => 3-Carboxy-1-hydroxypropyl-ThPP. 2-Oxoglutarate + Thiamin diphosphate <=> 3-Carboxy-1-hydroxypropyl-ThPP + CO2 (R00621, EC 1.2.4.2). Catalysed by 2-oxoglutarate dehydrogenase E1 component: G3A56_12595.
  3-Carboxy-1-hydroxypropyl-ThPP + Enzyme N6-(lipoyl)lysine <=> [Dihydrolipoyllysine-residue succinyltransferase] S-succinyldihydrolipoyllysine + Thiamin diphosphate (R03316, EC 1.2.4.2). Catalysed by 2-oxoglutarate dehydrogenase E1 component: G3A56_12595.
  Links Thiamin diphosphate + 3-Methyl-2-oxobutanoic acid and 2-Methyl-1-hydroxypropyl-ThPP. 3-Methyl-2-oxobutanoic acid + Thiamin diphosphate <=> 2-Methyl-1-hydroxypropyl-ThPP + CO2 (R07599, EC 1.2.4.4). Catalysed by 2-oxoisovalerate dehydrogenase E1 component subunit alpha: G3A56_19170; 2-oxoisovalerate dehydrogenase E1 component subunit beta: G3A56_19165.
  Links 2-Methyl-1-hydroxypropyl-ThPP + Enzyme N6-(lipoyl)lysine and Thiamin diphosphate + [Dihydrolipoyllysine-residue (2-methylpropanoyl)transferase] S-(2-methylpropanoyl)dihydrolipoyllysine. 2-Methyl-1-hydroxypropyl-ThPP + Enzyme N6-(lipoyl)lysine <=> [Dihydrolipoyllysine-residue (2-methylpropanoyl)transferase] S-(2-methylpropanoyl)dihydrolipoyllysine + Thiamin diphosphate (R07600, EC 1.2.4.4). Catalysed by 2-oxoisovalerate dehydrogenase E1 component subunit alpha: G3A56_19170; 2-oxoisovalerate dehydrogenase E1 component subunit beta: G3A56_19165.
  Links Thiamin diphosphate + 4-Methyl-2-oxopentanoate and 3-Methyl-1-hydroxybutyl-ThPP. 4-Methyl-2-oxopentanoate + Thiamin diphosphate <=> 3-Methyl-1-hydroxybutyl-ThPP + CO2 (R07601, EC 1.2.4.4). Catalysed by 2-oxoisovalerate dehydrogenase E1 component subunit alpha: G3A56_19170; 2-oxoisovalerate dehydrogenase E1 component subunit beta: G3A56_19165.
  Links 3-Methyl-1-hydroxybutyl-ThPP + Enzyme N6-(lipoyl)lysine and Thiamin diphosphate + [Dihydrolipoyllysine-residue (2-methylpropanoyl)transferase] S-(3-methylbutanoyl)dihydrolipoyllysine. 3-Methyl-1-hydroxybutyl-ThPP + Enzyme N6-(lipoyl)lysine <=> [Dihydrolipoyllysine-residue (2-methylpropanoyl)transferase] S-(3-methylbutanoyl)dihydrolipoyllysine + Thiamin diphosphate (R07602, EC 1.2.4.4). Catalysed by 2-oxoisovalerate dehydrogenase E1 component subunit alpha: G3A56_19170; 2-oxoisovalerate dehydrogenase E1 component subunit beta: G3A56_19165.
  Links Thiamin diphosphate + (S)-3-Methyl-2-oxopentanoic acid and 2-Methyl-1-hydroxybutyl-ThPP. (S)-3-Methyl-2-oxopentanoic acid + Thiamin diphosphate <=> 2-Methyl-1-hydroxybutyl-ThPP + CO2 (R07603, EC 1.2.4.4). Catalysed by 2-oxoisovalerate dehydrogenase E1 component subunit alpha: G3A56_19170; 2-oxoisovalerate dehydrogenase E1 component subunit beta: G3A56_19165.
  Links 2-Methyl-1-hydroxybutyl-ThPP + Enzyme N6-(lipoyl)lysine and Thiamin diphosphate + [Dihydrolipoyllysine-residue (2-methylpropanoyl)transferase] S-(2-methylbutanoyl)dihydrolipoyllysine. 2-Methyl-1-hydroxybutyl-ThPP + Enzyme N6-(lipoyl)lysine <=> [Dihydrolipoyllysine-residue (2-methylpropanoyl)transferase] S-(2-methylbutanoyl)dihydrolipoyllysine + Thiamin diphosphate (R07604, EC 1.2.4.4). Catalysed by 2-oxoisovalerate dehydrogenase E1 component subunit alpha: G3A56_19170; 2-oxoisovalerate dehydrogenase E1 component subunit beta: G3A56_19165.
  [Dihydrolipoyllysine-residue succinyltransferase] S-glutaryldihydrolipoyllysine => Enzyme N6-(dihydrolipoyl)lysine + Glutaryl-CoA. Glutaryl-CoA + Enzyme N6-(dihydrolipoyl)lysine <=> CoA + [Dihydrolipoyllysine-residue succinyltransferase] S-glutaryldihydrolipoyllysine (R02571, EC 2.3.1.61). Catalysed by 2-oxoglutarate dehydrogenase E2 component (dihydrolipoamide succinyltransferase): odhB (G3A56_12600).
  [Dihydrolipoyllysine-residue succinyltransferase] S-succinyldihydrolipoyllysine => Succinyl-CoA + Enzyme N6-(dihydrolipoyl)lysine. Succinyl-CoA + Enzyme N6-(dihydrolipoyl)lysine <=> CoA + [Dihydrolipoyllysine-residue succinyltransferase] S-succinyldihydrolipoyllysine (R02570, EC 2.3.1.61). Catalysed by 2-oxoglutarate dehydrogenase E2 component (dihydrolipoamide succinyltransferase): odhB.

## Modules complete in this genome
  Glycine cleavage system (M00621)
  Pyruvate oxidation, pyruvate => acetyl-CoA (M00307)
  Lipoic acid biosynthesis, plants and bacteria, octanoyl-ACP => dihydrolipoyl-E2/H (M00881)
